# Ribosome - Spodoptera litura (tobacco cutworm)
KEGG pathway sliu03010
Organism: Spodoptera litura (tobacco cutworm) (Eukaryotes > Animals > Insects > Lepidoptera)
Genes are placed on KEGG's reference pathway by orthology. The organism may not use every step.
Class: Genetic Information Processing > Translation

Genes
  srRNA (17427407): s-rRNA [K26191]
  lrRNA (17427406): l-rRNA [K26192]
  sta (111359612): 40S ribosomal protein SA [K02998]
  RpS2 (111358573): 40S ribosomal protein S2 [K02981]
  RpS3 (111354445): 40S ribosomal protein S3 [K02985]
  111353802: 40S ribosomal protein S3a [K02984]
  RpS3A (111354800): 40S ribosomal protein S3a [K02984]
  RpS4 (111363694): 40S ribosomal protein S4 isoform X1 [K02987]
  RpS5 (111356873): 40S ribosomal protein S5 [K02989]
  RpS6 (111355139): 40S ribosomal protein S6 [K02991]
  RpS7 (111350994): 40S ribosomal protein S7 isoform X1 [K02993]
  RpS8 (111353859): 40S ribosomal protein S8 [K02995]
  RpS9 (111348793): 40S ribosomal protein S9 [K02997]
  RpS10b (111358202): 40S ribosomal protein S10 [K02947]
  RpS11 (111364691): 40S ribosomal protein S11 isoform X1 [K02949]
  RpS12 (111350788): 40S ribosomal protein S12 [K02951]
  RpS13 (111357419): 40S ribosomal protein S13 [K02953]
  RpS14 (111355769): 40S ribosomal protein S14 [K02955]
  RpS15 (111355237): 40S ribosomal protein S15 [K02958]
  RpS15A (111352003): 40S ribosomal protein S15Aa [K02957]
  RpS16 (111354498): 40S ribosomal protein S16 isoform X1 [K02960]
  RpS17 (111355240): 40S ribosomal protein S17 [K02962]
  RpS18 (111352743): 40S ribosomal protein S18 [K02964]
  111356546: 40S ribosomal protein S19a isoform X1 [K02966]
  RpS20 (111351143): 40S ribosomal protein S20 [K02969]
  RpS21 (111349914): 40S ribosomal protein S21 [K02971]
  RpS23 (111352939): 40S ribosomal protein S23 [K02973]
  RpS24 (111359551): 40S ribosomal protein S24 [K02974]
  RpS25 (111350431): 40S ribosomal protein S25 [K02975]
  RpS26 (111354175): 40S ribosomal protein S26 [K02976]
  RpS27 (111361831): 40S ribosomal protein S27 [K02978]
  RpS27A (111357428): ubiquitin-40S ribosomal protein S27a [K02977]
  RpS28b (111359222): 40S ribosomal protein S28 [K02979]
  111362458: 40S ribosomal protein S28 [K02979]
  RpS29 (111350506): 40S ribosomal protein S29 [K02980]
  RpS30 (111357713): ubiquitin-like protein FUBI [K02983]
  Rack1 (111353805): guanine nucleotide-binding protein subunit beta-like protein [K14753]
  mRpS2 (111356614): 28S ribosomal protein S2, mitochondrial-like [K02967]
  mRpS5 (111350662): 28S ribosomal protein S5, mitochondrial [K02988]
  mRpS6 (111358574): probable 28S ribosomal protein S6, mitochondrial [K02990]
  mRpS7 (111362140): 28S ribosomal protein S7, mitochondrial-like [K02992]
  mRpS9 (111364533): 28S ribosomal protein S9, mitochondrial-like [K02996]
  mRpS10 (111357293): 28S ribosomal protein S10, mitochondrial [K02946]
  mRpS11 (111353360): 28S ribosomal protein S11, mitochondrial-like isoform X1 [K02948]
  mRpS12 (111356781): 40S ribosomal protein S12, mitochondrial [K02950]
  mRpS14 (111354307): 28S ribosomal protein S14, mitochondrial [K02954]
  bonsai (111360484): 28S ribosomal protein S15, mitochondrial [K02956]
  mRpS16 (111364715): probable 28S ribosomal protein S16, mitochondrial [K02959]
  mRpS17 (111364639): 28S ribosomal protein S17, mitochondrial [K02961]
  mRpS18C (111357036): 28S ribosomal protein S18c, mitochondrial isoform X1 [K02963]
  mRpS18A (111362251): 28S ribosomal protein S18a, mitochondrial [K02963]
  mRpS21 (111348535): 28S ribosomal protein S21, mitochondrial [K02970]
  mRpS18B (111352273): 28S ribosomal protein S18b, mitochondrial [K16174]
  mRpS22 (111351695): 28S ribosomal protein S22, mitochondrial [K17401]
  mRpS23 (111359381): 28S ribosomal protein S23, mitochondrial [K17402]
  mRpS24 (111356179): 28S ribosomal protein S24, mitochondrial [K17403]
  mRpS25 (111357270): probable 28S ribosomal protein S25, mitochondrial [K17404]
  mRpS26 (111348839): probable 28S ribosomal protein S26, mitochondrial [K17405]
  111358266: 28S ribosomal protein S27, mitochondrial [K17406]
  mRpS28 (111353252): 28S ribosomal protein S28, mitochondrial [K17407]
  mRpS29 (111353453): 28S ribosomal protein S29, mitochondrial [K17408]
  mRpS30 (111354950): 39S ribosomal protein S30, mitochondrial [K17409]
  mRpS31 (111353147): 28S ribosomal protein S31, mitochondrial [K17410]
  mRpS33 (111362584): 28S ribosomal protein S33, mitochondrial [K17411]
  mRpS34 (111358868): uncharacterized protein LOC111358868 [K17412]
  mRpS35 (111361228): 28S ribosomal protein S35, mitochondrial [K17413]
  111347935: uncharacterized protein LOC111347935 [K17414]
  RpL3 (111352532): 60S ribosomal protein L3 [K02925]
  RpL4 (111359370): 60S ribosomal protein L4 [K02930]
  RpL5 (111355666): 60S ribosomal protein L5 [K02932]
  RpL6 (111360046): 60S ribosomal protein L6 [K02934]
  RpL7 (111350787): 60S ribosomal protein L7 [K02937]
  RpL7A (111356212): 60S ribosomal protein L7a [K02936]
  RpL8 (111355820): 60S ribosomal protein L8 [K02938]
  RpL9 (111348530): 60S ribosomal protein L9 [K02940]
  RpL10 (111351598): 60S ribosomal protein L10 [K02866]
  RpL10Ab (111356807): 60S ribosomal protein L10a [K02865]
  RpL11 (111353882): 60S ribosomal protein L11 [K02868]
  RpL12 (111361003): 60S ribosomal protein L12 [K02870]
  RpL13 (111353331): 60S ribosomal protein L13 [K02873]
  RpL13A (111353737): 60S ribosomal protein L13a [K02872]
  RpL14 (111358742): 60S ribosomal protein L14 [K02875]
  RpL15 (111356108): 60S ribosomal protein L15 [K02877]
  RpL17 (111355271): 60S ribosomal protein L17 [K02880]
  RpL18A (111357503): 60S ribosomal protein L18a [K02882]
  RpL19 (111352982): 60S ribosomal protein L19 [K02885]
  RpL21 (111358646): 60S ribosomal protein L21 [K02889]
  RpL22 (111359830): 60S ribosomal protein L22-like [K02891]
  RpL23 (111350075): 60S ribosomal protein L23 [K02894]
  RpL23A (111351950): 60S ribosomal protein L23a [K02893]
  RpL24-like (111355213): probable ribosome biogenesis protein RLP24 [K02896]
  RpL24 (111355822): 60S ribosomal protein L24 [K02896]
  111359699: 60S ribosomal protein L24 [K02896]
  RpL26 (111362739): 60S ribosomal protein L26 [K02898]
  RpL27 (111347963): 60S ribosomal protein L27 [K02901]
  RpL27A (111358656): 60S ribosomal protein L27a [K02900]
  RpL28 (111364084): 60S ribosomal protein L28 [K02903]
  RpL29 (111359801): 60S ribosomal protein L29 [K02905]
  RpL30 (111357635): 60S ribosomal protein L30 [K02908]
  RpL31 (111358630): 60S ribosomal protein L31 [K02910]
  RpL32 (111351427): 60S ribosomal protein L32 [K02912]
  RpL34 (111354107): 60S ribosomal protein L34-like [K02915]
  RpL35 (111352432): 60S ribosomal protein L35 [K02918]
  RpL35A (111357664): 60S ribosomal protein L35a [K02917]
  RpL36 (111355028): 60S ribosomal protein L36 [K02920]
  RpL37-1 (111349718): 60S ribosomal protein L37 [K02922]
  RpL37A (111353868): 60S ribosomal protein L37a [K02921]
  RpL38 (111362580): 60S ribosomal protein L38 [K02923]
  RpL39 (111358647): 60S ribosomal protein L39 [K02924]
  RpL40 (111348565): ubiquitin-60S ribosomal protein L40 [K02927]
  RpL36A (111348073): 60S ribosomal protein L44 [K02929]
  RpLP0 (111355051): 60S acidic ribosomal protein P0 [K02941]
  RpLP1 (111357720): 60S acidic ribosomal protein P1 [K02942]
  RpLP2 (111360119): 60S acidic ribosomal protein P2 [K02943]
  mRpL1 (111355914): uncharacterized protein LOC111355914 [K02863]
  mRpL2 (111355349): 39S ribosomal protein L2, mitochondrial [K02886]
  mRpL3 (111352729): 39S ribosomal protein L3, mitochondrial [K02906]
  mRpL4 (111348258): 39S ribosomal protein L4, mitochondrial [K02926]
  mRpL9 (111350674): 39S ribosomal protein L9, mitochondrial [K02939]
  mRpL10 (111362081): 39S ribosomal protein L10, mitochondrial [K02864]
  mRpL11 (111350677): 39S ribosomal protein L11, mitochondrial [K02867]
  mRpL12 (111359416): 39S ribosomal protein L12, mitochondrial [K02935]
  mRpL13 (111347964): 39S ribosomal protein L13, mitochondrial [K02871]
  mRpL14 (111356417): 39S ribosomal protein L14, mitochondrial [K02874]
  mRpL15 (111363893): 39S ribosomal protein L15, mitochondrial [K02876]
  mRpL16 (111351791): 39S ribosomal protein L16, mitochondrial [K02878]
  mRpL17 (111356502): 39S ribosomal protein L17, mitochondrial [K02879]
  mRpL18 (111360040): 39S ribosomal protein L18, mitochondrial [K02881]
  mRpL19 (111362054): 39S ribosomal protein L19, mitochondrial-like [K02884]
  mRpL20 (111349344): 39S ribosomal protein L20, mitochondrial-like [K02887]
  111351780: 39S ribosomal protein L20, mitochondrial-like [K02887]
  mRpL21 (111351939): 39S ribosomal protein L21, mitochondrial isoform X1 [K02888]
  mRpL22 (111363250): 39S ribosomal protein L22, mitochondrial [K02890]
  mRpL23 (111355082): 39S ribosomal protein L23, mitochondrial [K02892]
  mRpL24 (111364835): probable 39S ribosomal protein L24, mitochondrial [K02895]
  mRpL27 (111358493): uncharacterized protein LOC111358493 [K02899]
  mRpL28 (111358175): 39S ribosomal protein L28, mitochondrial [K02902]
  mRpL30 (111357438): 39S ribosomal protein L30, mitochondrial [K02907]
  mRpL32 (111355642): 39S ribosomal protein L32, mitochondrial [K02911]
  mRpL33 (111356543): 39S ribosomal protein L33, mitochondrial [K02913]
  mRpL35 (111357100): 39S ribosomal protein L35, mitochondrial [K02916]
  mRpL37 (111350345): 39S ribosomal protein L37, mitochondrial [K17418]
  mRpL38 (111348562): 39S ribosomal protein L38, mitochondrial [K17419]
  mRpL39 (111350829): 39S ribosomal protein L39, mitochondrial [K17420]
  mRpL40 (111350404): 39S ribosomal protein L40, mitochondrial [K17421]
  mRpL41 (111362728): 39S ribosomal protein L41, mitochondrial [K17422]
  mRpL43 (111351348): 39S ribosomal protein L43, mitochondrial [K17424]
  mRpL44 (111360096): 39S ribosomal protein L44, mitochondrial [K17425; EC 3.1.26.-]
  mRpL45 (111349080): probable 39S ribosomal protein L45, mitochondrial [K17426]
  mRpL46 (111348304): 39S ribosomal protein L46, mitochondrial [K17427]
  mRpL47 (111349378): 39S ribosomal protein L47, mitochondrial [K17428]
  mRpL48 (111348585): uncharacterized protein LOC111348585 [K17429]
  mRpL49 (111356421): probable 39S ribosomal protein L49, mitochondrial [K17430]
  mRpL50 (111351846): 39S ribosomal protein L50, mitochondrial [K17431]
  mRpL51 (111354540): 39S ribosomal protein L51, mitochondrial [K17432]
  mRpL52 (111358993): 39S ribosomal protein L52, mitochondrial [K17433]
  mRpL53 (111353449): 39S ribosomal protein L53, mitochondrial [K17434]
  mRpL54 (111364818): 39S ribosomal protein L54, mitochondrial [K17435]
  mRpL55 (111349233): 39S ribosomal protein L55, mitochondrial [K17436]
